Pathway: Pyrimidine metabolism - Enterococcus durans
KEGG pathway edu00240
Organism: Enterococcus durans (Prokaryotes > Bacteria > Bacilli > Enterococcus)
The steps and any description are KEGG's general ones. This genome's genes are matched to them by orthology.
Only part of this genome's gene assignments is listed here.
Class: Metabolism > Nucleotide metabolism

Pyrimidine deoxyribonucleotide biosynthesis, UDP => dTTP (module M00938, complete in this genome):
Step 1: UDP => dUDP. dUDP + Thioredoxin disulfide + H2O <=> Thioredoxin + UDP (R02018, EC 1.17.4.1). Catalysed by ribonucleoside-diphosphate reductase beta chain: LIU_12720.
Step 2: dUDP <=> dUTP. ATP + dUDP <=> ADP + dUTP (R02331, EC 2.7.4.6). Catalysed by nucleoside-diphosphate kinase: LIU_04620.
Step 3: dUTP => dUMP. dUTP + H2O <=> dUMP + Diphosphate (R02100, EC 3.6.1.23). Catalysed by dUTP diphosphatase: LIU_02000.
Step 4: dUMP => dTMP. dUMP + 5,10-Methylenetetrahydrofolate <=> Dihydrofolate + dTMP (R02101, EC 2.1.1.45). Catalysed by thymidylate synthase: LIU_06495.
Step 5: dTMP => dTDP. ATP + dTMP <=> ADP + dTDP (R02094, EC 2.7.4.9). Catalysed by dTMP kinase: LIU_11580.
Step 6: dTDP <=> dTTP. ATP + dTDP <=> ADP + dTTP (R02093, EC 2.7.4.6). Catalysed by nucleoside-diphosphate kinase: LIU_04620.

Pyrimidine ribonucleotide biosynthesis, UMP => UDP/UTP,CDP/CTP (module M00052, complete in this genome):
Step 1: UMP <=> UDP. ATP + UMP <=> ADP + UDP (R00158, EC 2.7.4.22). Catalysed by uridylate kinase: pyrH (LIU_09800).
Step 2: UDP <=> UTP. ATP + UDP <=> ADP + UTP (R00156, EC 2.7.4.6). Catalysed by nucleoside-diphosphate kinase: LIU_04620.
Step 3: UTP => CTP. ATP + UTP + Ammonia <=> ADP + Orthophosphate + CTP (R00571, EC 6.3.4.2). Catalysed by CTP synthase: LIU_11790. Alternatively: ATP + UTP + L-Glutamine + H2O <=> ADP + Orthophosphate + CTP + L-Glutamate (R00573, EC 6.3.4.2). Catalysed by CTP synthase: LIU_11790.
Step 4: CTP <=> CDP. ATP + CDP <=> ADP + CTP (R00570, EC 2.7.4.6). Catalysed by nucleoside-diphosphate kinase: LIU_04620.

De novo pyrimidine biosynthesis, glutamine (+ PRPP) => UMP (module M00051, partly present):
Step 1: L-Glutamine => Carbamoyl phosphate. 2 ATP + L-Glutamine + HCO3- + H2O <=> 2 ADP + Orthophosphate + L-Glutamate + Carbamoyl phosphate (R00575, EC 6.3.5.5). Catalysed by carbamoyl-phosphate synthase large subunit: LIU_07810; carbamoyl-phosphate synthase small subunit: LIU_07805.
Step 2: Carbamoyl phosphate => N-Carbamoyl-L-aspartate. Carbamoyl phosphate + L-Aspartate <=> Orthophosphate + N-Carbamoyl-L-aspartate (R01397, EC 2.1.3.2). Catalysed by aspartate carbamoyltransferase catalytic subunit: LIU_07795.
Step 3: N-Carbamoyl-L-aspartate <=> (S)-Dihydroorotate. (S)-Dihydroorotate + H2O <=> N-Carbamoyl-L-aspartate (R01993, EC 3.5.2.3). Catalysed by dihydroorotase: LIU_04520.
Step 4: (S)-Dihydroorotate <=> Orotate. (S)-Dihydroorotate + Fumarate <=> Orotate + Succinate (R01867, EC 1.3.98.1). Catalysed by dihydroorotate dehydrogenase (fumarate): LIU_08370. Alternatively: (S)-Dihydroorotate + NAD+ <=> Orotate + H+ + NADH (R01869, EC 1.3.1.14). Catalysed by dihydroorotate dehydrogenase electron transfer subunit: LIU_07815; dihydroorotate dehydrogenase (NAD+) catalytic subunit: LIU_07820.
Step 5: Orotate + 5-Phospho-alpha-D-ribose 1-diphosphate <=> Orotidine 5'-phosphate. Orotidine 5'-phosphate + Diphosphate <=> Orotate + 5-Phospho-alpha-D-ribose 1-diphosphate (R01870, EC 2.4.2.10). Catalysed by orotate phosphoribosyltransferase: LIU_07830.
Step 6: Orotidine 5'-phosphate => UMP. Orotidine 5'-phosphate <=> UMP + CO2 (R00965, EC 4.1.1.23). Catalysed by orotidine-5'-phosphate decarboxylase: LIU_07825.

Deoxyribonucleotide biosynthesis, ADP/GDP/CDP/UDP => dATP/dGTP/dCTP/dUTP (module M00053, partly present):
Step 1: ADP => dADP. dADP + Thioredoxin disulfide + H2O <=> Thioredoxin + ADP (R02017, EC 1.17.4.1). Catalysed by ribonucleoside-diphosphate reductase beta chain: LIU_12720.
Step 2: dADP => dATP. ATP + dADP <=> ADP + dATP (R01137, EC 2.7.4.6). Catalysed by nucleoside-diphosphate kinase: LIU_04620.
Step 3: New starting compound: GDP => dGDP. dGDP + Thioredoxin disulfide + H2O <=> GDP + Thioredoxin (R02019, EC 1.17.4.1). Catalysed by ribonucleoside-diphosphate reductase beta chain: LIU_12720.
Step 4: dGDP => dGTP. ATP + dGDP <=> ADP + dGTP (R01857, EC 2.7.4.6). Catalysed by nucleoside-diphosphate kinase: LIU_04620.
Step 5: New starting compound: CDP => dCDP. dCDP + Thioredoxin disulfide + H2O <=> Thioredoxin + CDP (R02024, EC 1.17.4.1). Catalysed by ribonucleoside-diphosphate reductase beta chain: LIU_12720.
Step 6: dCDP <=> dCTP. ATP + dCDP <=> ADP + dCTP (R02326, EC 2.7.4.6). Catalysed by nucleoside-diphosphate kinase: LIU_04620.
Step 7: New starting compound: UDP => dUDP. Reaction R02018 (LIU_12720), as in step 1 of module M00938.
Step 8: dUDP <=> dUTP. Reaction R02331 (LIU_04620), as in step 2 of module M00938.

Further reactions:
- Uracil => UMP. UMP + Diphosphate <=> Uracil + 5-Phospho-alpha-D-ribose 1-diphosphate (R00966, EC 2.4.2.9). Catalysed by uracil phosphoribosyltransferase: LIU_04180; pyrimidine operon attenuation protein / uracil phosphoribosyltransferase: LIU_07785.
- Uridine => UMP. ATP + Uridine <=> ADP + UMP (R00964, EC 2.7.1.48). Catalysed by uridine kinase: LIU_00400.
- Uridine => UMP. UTP + Uridine <=> UDP + UMP (R00967). Catalysed by uridine kinase: LIU_00400.
- Uridine => UMP. GTP + Uridine <=> GDP + UMP (R00968, EC 2.7.1.48). Catalysed by uridine kinase: LIU_00400.
- Uridine => UMP. ITP + Uridine <=> IDP + UMP (R00970). Catalysed by uridine kinase: LIU_00400.
- Uridine => UMP. dGTP + Uridine <=> dGDP + UMP (R01880). Catalysed by uridine kinase: LIU_00400.
- Uridine => UMP. dTTP + Uridine <=> dTDP + UMP (R02097). Catalysed by uridine kinase: LIU_00400.
- Uridine => UMP. dCTP + Uridine <=> dCDP + UMP (R02327). Catalysed by uridine kinase: LIU_00400.
- Uridine => UMP. dUTP + Uridine <=> dUDP + UMP (R02332). Catalysed by uridine kinase: LIU_00400.
- dUMP => dUDP. ATP + dUMP <=> ADP + dUDP (R02098, EC 2.7.4.9). Catalysed by dTMP kinase: LIU_11580.
- dTTP => dTMP. dTTP + H2O <=> dTMP + Diphosphate (R11323, EC 3.6.1.-). Catalysed by nucleoside triphosphate pyrophosphatase: LIU_00625.
- UTP => UMP. UTP + H2O <=> UMP + Diphosphate (R00662, EC 3.6.1.-). Catalysed by nucleoside triphosphate pyrophosphatase: LIU_00625.
- UTP => dUTP. UTP + Formate <=> dUTP + CO2 + H2O (R11635, EC 1.1.98.6). Catalysed by ribonucleoside-triphosphate reductase (formate): LIU_04975.
- CTP => CMP. CTP + H2O <=> CMP + Diphosphate (R00515, EC 3.6.1.-). Catalysed by nucleoside triphosphate pyrophosphatase: LIU_00625.
- Cytidine => CMP. ATP + Cytidine <=> ADP + CMP (R00513, EC 2.7.1.48). Catalysed by uridine kinase: LIU_00400.
- Cytidine => CMP. UTP + Cytidine <=> UDP + CMP (R00516). Catalysed by uridine kinase: LIU_00400.
- CMP <=> CDP. ATP + CMP <=> ADP + CDP (R00512, EC 2.7.4.25). Catalysed by CMP/dCMP kinase: LIU_06425.
- dCMP => dUMP. dCMP + H2O <=> dUMP + Ammonia (R01663, EC 3.5.4.12). Catalysed by dCMP deaminase: LIU_07175.
- dCMP <=> dCDP. ATP + dCMP <=> ADP + dCDP (R01665, EC 2.7.4.25). Catalysed by CMP/dCMP kinase: LIU_06425.
- 2'-Deoxy-5-hydroxymethylcytidine-5'-diphosphate => 2'-Deoxy-5-hydroxymethylcytidine-5'-triphosphate. 2'-Deoxy-5-hydroxymethylcytidine-5'-diphosphate + ATP <=> 2'-Deoxy-5-hydroxymethylcytidine-5'-triphosphate + ADP (R00139, EC 2.7.4.6). Catalysed by nucleoside-diphosphate kinase: LIU_04620.
- Deoxycytidine => Deoxyuridine. Deoxycytidine + H2O <=> Deoxyuridine + Ammonia (R02485, EC 3.5.4.5). Catalysed by cytidine deaminase: LIU_01135.
- Cytidine => CMP. GTP + Cytidine <=> GDP + CMP (R00517, EC 2.7.1.48). Catalysed by uridine kinase: LIU_00400.
- Cytidine => CMP. dATP + Cytidine <=> dADP + CMP (R01548). Catalysed by uridine kinase: LIU_00400.
- Cytidine => Uridine. Cytidine + H2O <=> Uridine + Ammonia (R01878, EC 3.5.4.5). Catalysed by cytidine deaminase: LIU_01135.
- Cytidine => CMP. dGTP + Cytidine <=> dGDP + CMP (R02091). Catalysed by uridine kinase: LIU_00400.
- Cytidine => CMP. dCTP + Cytidine <=> dCDP + CMP (R02371). Catalysed by uridine kinase: LIU_00400.
- Cytidine => CMP. dUTP + Cytidine <=> dUDP + CMP (R02372). Catalysed by uridine kinase: LIU_00400.
- CTP => 3',5'-Cyclic CMP. CTP <=> 3',5'-Cyclic CMP + Diphosphate (R00574, EC 4.6.1.6). Catalysed by cytidylate cyclase: LIU_01765.
- CTP => dCTP. CTP + Formate <=> dCTP + CO2 + H2O (R11636, EC 1.1.98.6). Catalysed by ribonucleoside-triphosphate reductase (formate): LIU_04975.
- 2',3'-Cyclic UMP => 3'-UMP. 2',3'-Cyclic UMP + H2O <=> 3'-UMP (R03538, EC 3.1.4.16). Catalysed by 2',3'-cyclic-nucleotide 2'-phosphodiesterase / 3'-nucleotidase: LIU_04320; 2',3'-cyclic-nucleotide 2'-phosphodiesterase: LIU_00645.
- 3'-UMP => Uridine. 3'-UMP + H2O <=> Uridine + Orthophosphate (R01877, EC 3.1.3.6). Catalysed by 2',3'-cyclic-nucleotide 2'-phosphodiesterase / 3'-nucleotidase: LIU_04320.
- 2',3'-Cyclic CMP => 3'-CMP. 2',3'-Cyclic CMP + H2O <=> 3'-CMP (R03929, EC 3.1.4.16). Catalysed by 2',3'-cyclic-nucleotide 2'-phosphodiesterase / 3'-nucleotidase: LIU_04320; 2',3'-cyclic-nucleotide 2'-phosphodiesterase: LIU_00645.
- 3'-CMP => Cytidine. 3'-CMP + H2O <=> Cytidine + Orthophosphate (R02370, EC 3.1.3.6). Catalysed by 2',3'-cyclic-nucleotide 2'-phosphodiesterase / 3'-nucleotidase: LIU_04320.

Modules complete in this genome:
- Pyrimidine ribonucleotide biosynthesis, UMP => UDP/UTP,CDP/CTP (M00052)
- Pyrimidine deoxyribonucleotide biosynthesis, UDP => dTTP (M00938)
